Organism: Kribbella pratensis. Proteins placed by automatic annotation (unreviewed entries).

Other members. Genes: pafA (EV653_7753, A0A4R8BIU6), prcB (EV653_2145, A0A4R8CLQ0), prcA (EV653_2144, A0A4R8CLQ1), pup (EV653_2146, A0A4R8CLT9)

Pathway: proteasomal Pup-dependent pathway (protein degradation) in Kribbella pratensis.
